# Adck2
Organism: Mus musculus (translated from human by orthology)
Evidence: text mining, prediction, high-throughput screens or automatic expansion of pathway diagrams; not curated as such by hand
Identifier: A0A0J9YUF3

Text-mined or predicted regulation:
Transcription factors without a cited paper, each regulates transcription of Adck2: Ctcf, E2f4, Egr1 [PAZAR, DoRothEA confidence D]; Spi1 [ENCODE-proximal, PAZAR, DoRothEA confidence D]